# Glycerolipid metabolism - Hyphococcus flavus
KEGG pathway hfl00561
Organism: Hyphococcus flavus (Prokaryotes > Bacteria > Alphaproteobacteria > Hyphococcus)
Genes are placed on KEGG's reference pathway by orthology. The organism may not use every step.
Class: Metabolism > Lipid metabolism

Reactions:
1-Acyl-sn-glycerol 3-phosphate => Phosphatidate. Phosphatidate + CoA <=> 1-Acyl-sn-glycerol 3-phosphate + Acyl-CoA (R02241, EC 2.3.1.51). Catalysed by 1-acyl-sn-glycerol-3-phosphate acyltransferase: PUV54_02640, PUV54_07590.
Glycerol => sn-Glycerol 3-phosphate. ATP + Glycerol <=> ADP + sn-Glycerol 3-phosphate (R00847, EC 2.7.1.30). Catalysed by glycerol kinase: glpK (PUV54_16135).
Acyl phosphate + sn-Glycerol 3-phosphate => 1-Acyl-sn-glycerol 3-phosphate. Acyl phosphate + sn-Glycerol 3-phosphate <=> 1-Acyl-sn-glycerol 3-phosphate + Orthophosphate (R12241, EC 2.3.1.275). Catalysed by acyl phosphate:glycerol-3-phosphate acyltransferase: plsY (PUV54_15710).
1,2-Diacyl-sn-glycerol => 1,2-Diacyl-3-alpha-D-glucosyl-sn-glycerol. UDP-glucose + 1,2-Diacyl-sn-glycerol <=> UDP + 1,2-Diacyl-3-alpha-D-glucosyl-sn-glycerol (R10850, EC 2.4.1.337). Catalysed by 1,2-diacylglycerol 3-alpha-glucosyltransferase/glucuronosyltransferase: PUV54_03920.
D-Glyceraldehyde <=> D-Glycerate. D-Glyceraldehyde + NAD+ + H2O <=> D-Glycerate + NADH + H+ (R01752, EC 1.2.1.3). Catalysed by aldehyde dehydrogenase (NAD+): PUV54_09115, PUV54_09380.
Acyl-[acyl-carrier protein] => Acyl phosphate. Acyl-[acyl-carrier protein] + Orthophosphate <=> Acyl phosphate + Acyl-carrier protein (R12240, EC 2.3.1.274). Catalysed by phosphate acyltransferase: plsX (PUV54_11865).
